One subsystem of Gut microbiome atlas model msp_1140, a genome-scale metabolic model of unclassified Gordonibacter (metagenomic species pangenome msp_1140): 26 reactions.
The model file names no subsystems; reactions are grouped by the subsystem or pathway that their identifiers have in BiGG, VMH, KEGG or MetaCyc, so a group may be only a fragment of its pathway.

1. serine O-acetyltransferase, EC 2.3.1.30
   Acetyl-CoA + L-Serine -> CoA + O-Acetyl-L-serine  (cytosol)

2. O3-Acetyl-L-serine acetate-lyase (adding hydrogen sulfide), EC 2.5.1.47, 2.5.1.65, 4.2.99.8
   H2S + O-Acetyl-L-serine -> Acetate + H+ + L-Cysteine  (cytosol)

3. L-Cysteine L-homocysteine-lyase (deaminating), EC 4.1.99.1, 4.4.1.1, 4.4.1.8
   H2O + L-Cysteine -> NH3 + Pyruvate + H2S  (cytosol)

4. L-Cystine Lysteine-lyase (deaminating), EC 4.4.1.1, 4.4.1.8
   H2O + L-Cystine <-> NH3 + Pyruvate + Thiocysteine  (cytosol)

5. 3-sulfolactate bisulfite-lyase, EC 4.4.1.24
   3-Sulfolactate <-> Pyruvate + Sulfite  (cytosol)

6. O-Acetyl-L-homoserine acetate-lyase (adding methanethiol), EC 2.5.1.49, 4.2.99.8, 4.2.99.10
   H2S + O-Acetyl-L-homoserine -> Acetate + H+ + Homocysteine  (cytosol)

7. S-Adenosyl-L-homocysteine hydrolase, EC 3.3.1.1
   Adenosine + Homocysteine -> H2O + S-Adenosyl-homocysteine  (cytosol)

8. S-Adenosyl-L-homocysteine homocysteinylribohydrolase, EC 3.2.2.9
   H2O + S-Adenosyl-homocysteine <-> Adenine + S-Ribosylhomocysteine  (cytosol)

9. Methylthioadenosine methylthioribohydrolase, EC 3.2.2.16, 3.2.2.9
   H2O + 5-Methylthioadenosine <-> Adenine + 5-Methylthio-D-ribose  (cytosol)

10. 5'-Methylthioadenosine:orthophosphate, EC 2.4.2.28
   Phosphate + H+ + 5-Methylthioadenosine <-> Adenine + methylthioribose-1-phosphate  (cytosol)

11. 5-Methylthio-5-deoxy-D-ribose-1-phosphate ketol-isomerase, EC 5.3.1.23
   methylthioribose-1-phosphate <-> methylthioribulose-1-phosphate  (cytosol)

12. S-Methyl-5-thio-D-ribulose-1-phosphate hydro-lyase, EC 4.2.1.109
   methylthioribulose-1-phosphate -> H2O + 2,3-diketo5-methylthio-1-phosphopentane  (cytosol)

13. 5-Methyltetrahydrofolate:L-homocysteine S-methyltransferase, EC 2.1.1.13, 2.1.1.14
   5-Methyltetrahydrofolate + Homocysteine -> L-Methionine + Tetrahydrofolate  (cytosol)

14. ATP:L-methione S-adenosyltransferase, EC 2.5.1.6
   H2O + ATP + L-Methionine <-> Phosphate + PPi + S-Adenosyl-L-methionine  (cytosol)

15. S-Adenosyl-L-methionine:DNA (cytosine-5-)-methyltransferase, EC 2.1.1.37
   S-Adenosyl-L-methionine + DNA cytosine -> S-Adenosyl-homocysteine + H+ + DNA 5-methylcytosine  (cytosol)

16. L-Cysteine:oxygen oxidoreductase, EC 1.13.11.20
   O2 + L-Cysteine -> H+ + 3-Sulfinoalanine  (cytosol)

17. L-Cysteine:2-oxoglutarate aminotransferase, EC 2.6.1.3, 2.6.1.1
   2-Oxoglutarate + L-Cysteine <-> L-Glutamate + Mercaptopyruvate  (cytosol)

18. L-Cysteate:2-oxoglutarate aminotransferase, EC 2.6.1.1
   2-Oxoglutarate + L-Cysteate <-> L-Glutamate + 3-Sulfopyruvate  (cytosol)

19. 3-Sulfino-L-alanine:2-oxoglutarate aminotransferase, EC 2.6.1.1
   L-Glutamate + 3-Sulfinopyruvate -> 2-Oxoglutarate + 3-Sulfinoalanine  (cytosol)

20. 3-Mercaptolactate:NAD+ oxidoreductase, EC 1.1.1.27
   NADH + H+ + Mercaptopyruvate -> NAD + 3-Mercaptolactate  (cytosol)

21. L-Serine hydro-lyase (deaminating), EC 4.3.1.17
   L-Serine <-> H2O + Dehydroalanine  (cytosol)

22. Acetyl-CoA:L-homoserine O-acetyltransferase, EC 2.3.1.31
   Acetyl-CoA + L-Homoserine -> CoA + O-Acetyl-L-homoserine  (cytosol)

23. O-Acetyl-L-homoserine acetate-lyase (adding methanethiol), EC 2.5.1.49
   H2S2O3 + O-Acetyl-L-homoserine + trdrd -> Acetate + Sulfite + Homocysteine + trdox  (cytosol)

24. Succinyl-CoA:L-homoserine O-succinyltransferase, EC 2.3.1.46
   Succinyl-CoA + L-Homoserine -> CoA + O-Succinyl-L-homoserine  (cytosol)

25. S-Adenosylmethioninamine:putrescine 3-aminopropyltransferase, EC 2.5.1.16
   Putrescine + S-Adenosylmethioninamine -> H+ + 5-Methylthioadenosine + Spermidine  (cytosol)

26. S-Adenosylmethioninamine:putrescine 3-aminopropyltransferase, EC 2.5.1.16, 2.5.1.22
   Spermidine + S-Adenosylmethioninamine -> H+ + 5-Methylthioadenosine + Spermine  (cytosol)

Subsystem: Cysteine and methionine metabolism